Organism: Homo sapiens

Predicted complexes listed under this subunit:
1. HSPA12A, AKAP12, [this subunit] [hu.MAP3]

Subunit: HSPA12B